Thiamine diphosphate biosynthesis in Colletotrichum gloeosporioides

Class: Cofactor biosynthesis. Proteins placed by automatic annotation (unreviewed entries).

Sub-pathway: thiamine diphosphate from thiamine
Step 1 of 1: thiamine diphosphokinase (EC 2.7.6.2). Genes: GCG54_00014150 (A0A8H4CTQ5)
  thiamine + ATP = thiamine diphosphate + AMP + H(+) [RHEA:11576]

Sub-pathway: thiamine phosphate from 4-amino-2-methyl-5-diphosphomethylpyrimidine and 4-methyl-5-(2-phosphoethyl)-thiazole
Step 1 of 1: thiamine phosphate synthase (EC 2.5.1.3); hydroxyethylthiazole kinase (EC 2.7.1.50). Genes: GCG54_00006602 (A0A8H4FRP3)
  4-methyl-5-(2-phosphooxyethyl)-thiazole + 4-amino-2-methyl-5-(diphosphooxymethyl)pyrimidine + H(+) = thiamine phosphate + diphosphate [RHEA:22328]
  2-[(2R,5Z)-2-carboxy-4-methylthiazol-5(2H)-ylidene]ethyl phosphate + 4-amino-2-methyl-5-(diphosphooxymethyl)pyrimidine + 2 H(+) = thiamine phosphate + CO2 + diphosphate [RHEA:47844]
  2-(2-carboxy-4-methylthiazol-5-yl)ethyl phosphate + 4-amino-2-methyl-5-(diphosphooxymethyl)pyrimidine + 2 H(+) = thiamine phosphate + CO2 + diphosphate [RHEA:47848]
  5-(2-hydroxyethyl)-4-methylthiazole + ATP = 4-methyl-5-(2-phosphooxyethyl)-thiazole + ADP + H(+) [RHEA:24212]

Not placed at a step:
Member. Genes: GCG54_00013660 (A0A8H4FL60)
  N(6)-(pyridoxal phosphate)-L-lysyl-[4-amino-5-hydroxymethyl-2-methylpyrimidine phosphate synthase] + L-histidyl-[4-amino-5-hydroxymethyl-2-methylpyrimidine phosphate synthase] + 2 Fe(3+) + 4 H2O = L-lysyl-[4-amino-5-hydroxymethyl-2-methylpyrimidine phosphate synthase] + (2S)-2-amino-5-hydroxy-4-oxopentanoyl-[4-amino-5-hydroxymethyl-2-methylpyrimidine phosphate synthase] + 4-amino-2-methyl-5-(phosphooxymethyl)pyrimidine + 3-oxopropanoate + 2 Fe(2+) + 2 H(+) [RHEA:65756]
